Pathway: Porphyrin metabolism - Staphylococcus roterodami
KEGG pathway srot00860
Organism: Staphylococcus roterodami (Prokaryotes > Bacteria > Bacilli > Staphylococcus)
Derived from the reference map by orthology, which does not show that the pathway is active here.
Class: Metabolism > Metabolism of cofactors and vitamins

## Heme biosynthesis, bacteria, glutamyl-tRNA => coproporphyrin III => heme (module M00926, complete in this genome)
1. L-Glutamyl-tRNA(Glu) => (S)-4-Amino-5-oxopentanoate. L-Glutamyl-tRNA(Glu) + NADPH + H+ <=> (S)-4-Amino-5-oxopentanoate + tRNA(Glu) + NADP+ (R04109, EC 1.2.1.70). Catalysed by glutamyl-tRNA reductase: hemA (ML435_07830).
2. (S)-4-Amino-5-oxopentanoate => 5-Aminolevulinate. 5-Aminolevulinate <=> (S)-4-Amino-5-oxopentanoate (R02272, EC 5.4.3.8). Catalysed by glutamate-1-semialdehyde 2,1-aminomutase: hemL (ML435_07805), ML435_09210.
3. 5-Aminolevulinate => Porphobilinogen. 2 5-Aminolevulinate <=> Porphobilinogen + 2 H2O (R00036, EC 4.2.1.24). Catalysed by porphobilinogen synthase: hemB (ML435_07810).
4. Porphobilinogen => Hydroxymethylbilane. 4 Porphobilinogen + H2O <=> Hydroxymethylbilane + 4 Ammonia (R00084, EC 2.5.1.61). Catalysed by hydroxymethylbilane synthase: hemC (ML435_07820).
5. Hydroxymethylbilane => Uroporphyrinogen III. Hydroxymethylbilane <=> Uroporphyrinogen III + H2O (R03165, EC 4.2.1.75). Catalysed by uroporphyrinogen-III synthase: ML435_07815.
6. Uroporphyrinogen III => Coproporphyrinogen III. Uroporphyrinogen III <=> Coproporphyrinogen III + 4 CO2 (R03197, EC 4.1.1.37). Catalysed by uroporphyrinogen decarboxylase: hemE (ML435_08905).
7. Coproporphyrinogen III => Coproporphyrin III. Coproporphyrinogen III + 3 Oxygen <=> Coproporphyrin III + 3 Hydrogen peroxide (R04178, EC 1.3.3.15). Catalysed by protoporphyrinogen/coproporphyrinogen III oxidase: ML435_08895.
8. Coproporphyrin III => Fe-coproporphyrin III. Fe-coproporphyrin III + 2 H+ <=> Coproporphyrin III + Fe2+ (R11329, EC 4.99.1.9). Catalysed by protoporphyrin/coproporphyrin ferrochelatase: hemH (ML435_08900).
9. Fe-coproporphyrin III => Heme. Fe-coproporphyrin III + 2 Hydrogen peroxide <=> Heme + 2 CO2 + 4 H2O (R11522, EC 1.3.98.5). Catalysed by hydrogen peroxide-dependent heme synthase: ML435_02715.

## Heme biosynthesis, plants and bacteria, glutamate => heme (module M00121, partly present)
1. L-Glutamate => L-Glutamyl-tRNA(Glu). Reaction R05578. No gene is listed for this step.
2. L-Glutamyl-tRNA(Glu) => (S)-4-Amino-5-oxopentanoate. Reaction R04109 (hemA), as in step 1 of module M00926.
3. (S)-4-Amino-5-oxopentanoate => 5-Aminolevulinate. Reaction R02272 (hemL, ML435_09210), as in step 2 of module M00926.
4. 5-Aminolevulinate => Porphobilinogen. Reaction R00036 (hemB), as in step 3 of module M00926.
5. Porphobilinogen => Hydroxymethylbilane. Reaction R00084 (hemC), as in step 4 of module M00926.
6. Hydroxymethylbilane => Uroporphyrinogen III. Reaction R03165 (ML435_07815), as in step 5 of module M00926.
7. Uroporphyrinogen III => Coproporphyrinogen III. Reaction R03197 (hemE), as in step 6 of module M00926.
8. Coproporphyrinogen III => Protoporphyrinogen IX. Reaction R03220 or R06895. No gene is listed for this step.
9. Protoporphyrinogen IX => Protoporphyrin. Protoporphyrinogen IX + 3 Oxygen <=> Protoporphyrin + 3 Hydrogen peroxide (R03222, EC 1.3.3.4). Catalysed by protoporphyrinogen/coproporphyrinogen III oxidase: ML435_08895.
10. Protoporphyrin => Heme. Protoporphyrin + Fe2+ <=> Heme + 2 H+ (R00310, EC 4.98.1.1). Catalysed by protoporphyrin/coproporphyrin ferrochelatase: hemH.

## Siroheme biosynthesis, glutamyl-tRNA => siroheme (module M00846, partly present)
1. L-Glutamyl-tRNA(Glu) => (S)-4-Amino-5-oxopentanoate. Reaction R04109 (hemA), as in step 1 of module M00926.
2. (S)-4-Amino-5-oxopentanoate => 5-Aminolevulinate. Reaction R02272 (hemL, ML435_09210), as in step 2 of module M00926.
3. 5-Aminolevulinate => Porphobilinogen. Reaction R00036 (hemB), as in step 3 of module M00926.
4. Porphobilinogen => Hydroxymethylbilane. Reaction R00084 (hemC), as in step 4 of module M00926.
5. Hydroxymethylbilane => Uroporphyrinogen III. Reaction R03165 (ML435_07815), as in step 5 of module M00926.
6. Uroporphyrinogen III => Precorrin 2. 2 S-Adenosyl-L-methionine + Uroporphyrinogen III <=> 2 S-Adenosyl-L-homocysteine + Precorrin 2 (R03194, EC 2.1.1.107). Catalysed by uroporphyrin-III C-methyltransferase: cobA (ML435_11520).
7. Precorrin 2 => Sirohydrochlorin. Precorrin 2 + NAD+ <=> Sirohydrochlorin + NADH + H+ (R03947, EC 1.3.1.76). Catalysed by precorrin-2 dehydrogenase: ML435_12640.
8. Sirohydrochlorin => Siroheme. Reaction R02864. No gene is listed for this step.

## Further reactions
  Uroporphyrinogen I => Coproporphyrinogen I. Uroporphyrinogen I <=> Coproporphyrinogen I + 4 CO2 (R04972, EC 4.1.1.37). Catalysed by uroporphyrinogen decarboxylase: hemE.
  Heme => Heme O. Heme + H2O + trans,trans-Farnesyl diphosphate <=> Heme O + Diphosphate (R07411, EC 2.5.1.141). Catalysed by heme o synthase: cyoE (ML435_05090).
  Heme => 5-Oxo-delta-bilirubin + Fe2+. Heme + 5 Reduced acceptor + 4 Oxygen <=> 5-Oxo-delta-bilirubin + Fe2+ + Formaldehyde + 5 Acceptor + 4 H2O (R10468, EC 1.14.99.48). Catalysed by heme oxygenase (staphylobilin-producing): isdI (ML435_00655), isdG (ML435_05185).

## Other genes on the map
  ML435_05085: heme

## Modules complete in this genome
  Heme biosynthesis, bacteria, glutamyl-tRNA => coproporphyrin III => heme (M00926)
